Phospholipid metabolism in Bombyx mandarina

Class: Lipid metabolism. Proteins placed by automatic annotation (unreviewed entries).

Other members. Genes: LOC114242230 (A0A6J2JIM0), LOC114246186 (A0A6J2JXV0)
